EMBL GEMs Nitratireductor soli ZZ 1: Fatty Acid Degradation
Organism: Nitratireductor soli ZZ 1
3 reactions and 5 genes.
The model file names no subsystems; reactions are grouped by the subsystem or pathway that their identifiers have in BiGG, VMH, KEGG or MetaCyc, so a group may be only a fragment of its pathway.

1. Acyl-CoA dehydrogenase (butanoyl-CoA) (ACOAD1), EC 1.3.99.2
   Crotonoyl-CoA + H+ + Nicotinamide adenine dinucleotide - reduced → Butanoyl-CoA + Nicotinamide adenine dinucleotide  (cytosol)
   Genes: WP_048647932.1

2. Acyl-CoA dehydrogenase (hexanoyl-CoA) (ACOAD2), EC 1.3.1.44
   H+ + Trans-Hex-2-enoyl-CoA + Nicotinamide adenine dinucleotide - reduced → Hexanoyl-CoA (n-C6:0CoA) + Nicotinamide adenine dinucleotide  (cytosol)
   Genes: WP_048645111.1 or WP_048647932.1

3. Fatty acid  CoA ligase  tetradecanoate (FACOAL140)
   ATP + Coenzyme A + Tetradecanoate (n-C14:0) → AMP + Diphosphate + Tetradecanoyl-CoA (n-C14:0CoA)  (cytosol)
   Genes: WP_048645605.1 or WP_048646802.1 or WP_048647354.1

Genes: WP_048647932.1, WP_048645111.1, WP_048645605.1, WP_048646802.1, WP_048647354.1